Carbohydrate-active enzymes of one genome, by CAZy family (locus or protein name [GenBank protein]).
Glycoside Hydrolases (GH) in 24 proteins; GlycosylTransferases (GT) in 33 proteins; Carbohydrate Esterases (CE) in 3 proteins; Carbohydrate-Binding Modules (CBM) in 3 proteins

GH2
  AM380_12430 [AWC94395.1]
GH3
  AM380_13860 [AWC94639.1]
  AM380_04190 [AWC92899.1]
GH23
  AM380_15165 [AWC94886.1]
  AM380_03925 [AWC92853.1]
  AM380_01765 [AWC92463.1]
  AM380_19790 [AWC95719.1]
GH23+CBM50+CBM50
  AM380_02155 [AWC92530.1]
GH24
  AM380_05455 [AWC93121.1]
  AM380_14095 [AWC94685.1]
  AM380_18670 [AWC96069.1]
  AM380_14380 [AWC94737.1]
  AM380_01020 [AWC92336.1]
  AM380_13460 [AWC94562.1]
  AM380_15445 [AWC94936.1]
GH32
  AM380_09730 [AWC93891.1]
GH73
  AM380_19180 [AWC96075.1]
GH102
  AM380_03465 [AWC92770.1]
GH103
  AM380_17315 [AWC95267.1]
GHnc
  AM380_09335 [AWC93817.1]
  AM380_17570 [AWC95313.1]
  AM380_08855 [AWC93730.1]
  AM380_20900 [AWC96132.1]
  AM380_13825 (MltG) [AWC94632.1]
GT2
  AM380_05740 [AWC93174.1]
  AM380_05720 [AWC93170.1]
  AM380_15230 [AWC94897.1]
  AM380_15035 [AWC94860.1]
  AM380_05595 [AWC93149.1]
GT4
  AM380_05700 [AWC93167.1]
  AM380_05600 [AWC93150.1]
  AM380_05705 [AWC93168.1]
GT8
  AM380_13140 [AWC94511.1]
GT9
  AM380_05710 (RfaQ) [AWC93169.1]
  AM380_05685 [AWC93164.1]
  AM380_05690 [AWC93165.1]
  AM380_18480 [AWC95482.1]
GT19
  AM380_03300 [AWC92740.1]
GT25
  AM380_10315 [AWC94002.1]
  AM380_11265 [AWC94174.1]
GT26
  AM380_07540 [AWC93494.1]
GT28
  AM380_11965 (MurG) [AWC94309.1]
GT30
  AM380_05715 [AWC95934.1]
GT51
  AM380_19665 [AWC95695.1]
  AM380_02335 (MrcB) [AWC92565.1]
  AM380_06580 [AWC93328.1]
  AM380_10420 (PbpC) [AWC94022.1]
  AM380_10270 [AWC93994.1]
GT56
  AM380_07530 [AWC93492.1]
GT60
  AM380_11285 [AWC94178.1]
GT83
  AM380_15260 [AWC94903.1]
  AM380_15245 [AWC94900.1]
GT101
  AM380_05955 [AWC95938.1]
GT119
  AM380_01235 [AWC95884.1]
  AM380_11960 [AWC94308.1]
GT120
  AM380_07535 [AWC93493.1]
GT121
  AM380_05735 [AWC93173.1]
CE9
  AM380_00805 [AWC92302.1]
  AM380_11475 (NagA) [AWC94216.1]
CE11
  AM380_11995 (LpxC) [AWC94315.1]
CBM50
  AM380_17490 [AWC96056.1]
  AM380_03140 [AWC92713.1]

Name of this entry: Morganella morganii AR_0133.